Pyrimidine metabolism in Thermococcus onnurineus NA1
Subsystem of KBase model GCF_000018365.1, a genome-scale metabolic model of Thermococcus onnurineus NA1. It holds 34 reactions and 20 genes.
The model file names no subsystems; reactions are grouped by the subsystem or pathway that their identifiers have in BiGG, VMH, KEGG or MetaCyc, so a group may be only a fragment of its pathway.

1. ATP:CMP phosphotransferase, EC 2.7.4.14, 2.7.4.25
   ATP + CMP + H+ <-> ADP + CDP  (cytosol)
   Genes: cmk [TON_RS00470]
   KEGG R00512

2. ATP:CDP phosphotransferase, EC 2.7.4.6
   ATP + CDP <-> ADP + CTP  (cytosol)
   Genes: ndk [TON_RS04850]
   KEGG R00570

3. 2'-Deoxyuridine 5'-triphosphate:oxydized-thioredoxin 2'-oxidoreductase, EC 1.17.4.2
   CTP + trdrd -> H2O + dCTP + trdox  (cytosol)
   Genes: TON_RS09545
   KEGG R02022

4. ATP:dCDP phosphotransferase, EC 2.7.4.6
   ATP + dCDP <-> ADP + dCTP  (cytosol)
   Genes: ndk [TON_RS04850]
   KEGG R02326

5. dCTP aminohydrolase, EC 3.5.4.13
   H2O + H+ + dCTP -> NH3 + dUTP  (cytosol)
   Genes: dcd [TON_RS00970]
   KEGG R02325

6. ATP:dUDP phosphotransferase, EC 2.7.4.6
   ATP + dUDP <-> ADP + dUTP  (cytosol)
   Genes: ndk [TON_RS04850]
   KEGG R02331

7. NADPH:oxidized-thioredoxin oxidoreductase, EC 1.6.4.5, 1.8.1.9
   NADPH + H+ + trdox <-> NADP + trdrd  (cytosol)
   Genes: trxB [TON_RS08185]
   KEGG R02016

8. 2'-Deoxyuridine 5'-triphosphate:oxydized-thioredoxin 2'-oxidoreductase, EC 1.17.4.2
   UTP + trdrd -> H2O + dUTP + trdox  (cytosol)
   Genes: TON_RS09545
   KEGG R02023

9. UTP:ammonia ligase(ADP-forming), EC 6.3.4.2
   ATP + NH3 + UTP <-> ADP + Phosphate + CTP + 2 H+  (cytosol)
   Genes: pyrG [TON_RS01845]
   KEGG R00571

10. CTP aminohydrolase, EC 3.5.4.13
   H2O + CTP + H+ -> NH3 + UTP  (cytosol)
   Genes: dcd [TON_RS00970]
   KEGG R00568

11. UTP:L-glutamine amido-ligase (ADP-forming), EC 6.3.4.2
   H2O + ATP + L-Glutamine + UTP -> ADP + Phosphate + L-Glutamate + CTP + 2 H+  (cytosol)
   Genes: pyrG [TON_RS01845]
   KEGG R00573

12. ATP:UDP phosphotransferase, EC 2.7.4.6
   ATP + UDP <-> ADP + UTP  (cytosol)
   Genes: ndk [TON_RS04850]
   KEGG R00156

13. ATP:dCMP phosphotransferase, EC 2.7.4.14, 2.7.4.25
   ATP + H+ + dCMP <-> ADP + dCDP  (cytosol)
   Genes: cmk [TON_RS00470]
   KEGG R01665

14. 2'-Deoxycytidine 5'-monophosphate phosphohydrolase, EC 3.1.3.-, 3.1.3.5
   H2O + dCMP -> Phosphate + Deoxycytidine  (cytosol)
   Genes: TON_RS03280
   KEGG R01664

15. dCMP aminohydrolase, EC 3.5.4.12
   H2O + H+ + dCMP -> NH3 + dUMP  (cytosol)
   Genes: TON_RS06925
   KEGG R01663

16. ATP:deoxyuridine 5'-phosphotransferase, EC 2.7.1.21
   ATP + Deoxyuridine <-> ADP + H+ + dUMP  (cytosol)
   Genes: TON_RS06245
   KEGG R02099

17. 2'-Deoxyuridine 5'-monophosphate phosphohydrolase, EC 3.1.3.5
   H2O + dUMP -> Phosphate + Deoxyuridine  (cytosol)
   Genes: TON_RS03280 or surE [TON_RS03050]
   KEGG R02102

18. 5,10-methylenetetrahydrofolate,NADPH:dUMP C-methyltransferase, EC 2.1.1.148
   5-10-Methylenetetrahydrofolate + dUMP + FADH2 -> FAD + H+ + Tetrahydrofolate + dTMP  (cytosol)
   KEGG R06613

19. Thymidylate 5'-phosphohydrolase, EC 3.1.3.35, 3.1.3.5
   H2O + dTMP -> Phosphate + Thymidine  (cytosol)
   Genes: TON_RS03280
   KEGG R01569

20. ATP:thymidine 5'-phosphotransferase, EC 2.7.1.21
   ATP + Thymidine <-> ADP + H+ + dTMP  (cytosol)
   Genes: TON_RS06245
   KEGG R01567

21. ATP:dTMP phosphotransferase, EC 2.7.4.12, 2.7.4.13, 2.7.4.9
   ATP + H+ + dTMP <-> ADP + dTDP  (cytosol)
   Genes: tmk [TON_RS01025]
   KEGG R02094

22. ATP:dTDP phosphotransferase, EC 2.7.4.6
   ATP + dTDP <-> ADP + TTP  (cytosol)
   Genes: ndk [TON_RS04850]
   KEGG R02093

23. Orotidine-5'-phosphate:diphosphate phospho-alpha-D-ribosyl-transferase, EC 2.4.2.10
   PRPP + Orotate -> PPi + H+ + Orotidylic acid  (cytosol)
   Genes: pyrE [TON_RS07730]
   KEGG R01870

24. orotidine-5'-phosphate carboxy-lyase (UMP-forming), EC 4.1.1.23
   H+ + Orotidylic acid -> CO2 + UMP  (cytosol)
   Genes: pyrF [TON_RS06330]
   KEGG R00965

25. Uridine 5'-monophosphate phosphohydrolase, EC 3.1.3.5
   H2O + UMP -> Phosphate + Uridine  (cytosol)
   Genes: TON_RS03280
   KEGG R00963

26. Uridine:phosphate alpha-D-ribosyltransferase, EC 2.4.2.2, 2.4.2.3
   Phosphate + Uridine <-> Uracil + Ribose 1-phosphate  (cytosol)
   Genes: udp [TON_RS00690]
   KEGG R01876

27. uracil hydro-lyase (adding D-ribose 5-phosphate;pseudouridine-5'-phosphate-forming), EC 3.2.-.-, 4.2.1.70
   Uracil + ribose-5-phosphate -> H2O + Pseudouridine 5'-phosphate  (cytosol)
   Genes: truA [TON_RS02060]
   KEGG R01055

28. UMP:diphosphate phospho-alpha-D-ribosyltransferase, EC 2.4.2.9
   Uracil + PRPP -> PPi + H+ + UMP  (cytosol)
   Genes: upp [TON_RS01630]
   KEGG R00966

29. ATP:UMP phosphotransferase, EC 2.7.4.14, 2.7.4.22, 2.7.4.4
   ATP + H+ + UMP -> ADP + UDP  (cytosol)
   KEGG R00158

30. (S)-Dihydroorotate amidohydrolase, EC 3.5.2.3
   H2O + S-Dihydroorotate <-> H+ + N-Carbamoyl-L-aspartate  (cytosol)
   Genes: TON_RS08980
   KEGG R01993

31. Cytidine-5'-monophosphate phosphohydrolase, EC 3.1.3.5, 3.1.3.91
   H2O + CMP -> Phosphate + Cytidine  (cytosol)
   Genes: TON_RS03280
   KEGG R00511

32. ITP:cytidine 5'-phosphotransferase, EC 2.7.1.48
   ITP + Cytidine <-> CMP + H+ + IDP  (cytosol)
   Genes: cmk [TON_RS00470]
   KEGG R00962

33. Carbamoyl-phosphate:L-aspartate carbamoyltransferase, EC 2.1.3.2
   L-Aspartate + Carbamoylphosphate -> Phosphate + H+ + N-Carbamoyl-L-aspartate  (cytosol)
   Genes: pyrB [TON_RS07320] or pyrI [TON_RS07325]
   KEGG R01397

34. P1,P4-bis(5'-uridyl)-tetraphosphate uridylohydrolase, EC 3.6.1.17
   H2O + UppppU -> UTP + H+ + UMP  (cytosol)
   Genes: TON_RS00125
   KEGG R00969

Genes: cmk, ndk, TON_RS03280, TON_RS09545, pyrF, TON_RS06925, pyrE, TON_RS08980, TON_RS06245, truA, upp, pyrG, pyrB, pyrI, TON_RS00125, dcd, udp, surE, tmk, trxB